Organism: Achromobacter animicus. Proteins placed by automatic annotation (unreviewed entries).

Member: anhydro-N-acetylmuramic acid kinase (EC 2.7.1.170). Genes: anmK (LMG26690_04797, A0A6S7BH26)
  1,6-anhydro-N-acetyl-beta-muramate + ATP + H2O = N-acetyl-D-muramate 6-phosphate + ADP + H(+) [RHEA:24952]
Member: UDP-N-acetylmuramate L-alanyl-gamma-D-glutamyl-meso-2,6-diaminoheptanedioate ligase (EC 6.3.2.45). Genes: mpl (LMG26690_05506, A0A6S7AW22)
  UDP-N-acetyl-alpha-D-muramate + L-alanyl-gamma-D-glutamyl-meso-2,6-diaminopimelate + ATP = UDP-N-acetyl-alpha-D-muramoyl-L-alanyl-gamma-D-glutamyl-meso-2,6-diaminopimelate + ADP + phosphate + H(+) [RHEA:29563]
Other members. Genes: nagZ (LMG26690_02775, A0A6S6ZYX9)

Pathway: peptidoglycan recycling (cell wall biogenesis) in Achromobacter animicus.
